Oxidative phosphorylation in Brettanomyces bruxellensis
Subsystem of Dekkera_bruxellensis (Yeast-Species-GEMs, models), a genome-scale metabolic model of Brettanomyces bruxellensis. It holds 14 reactions and 64 genes.

- ADP [mitochondrion] + 3 H+ [cytoplasm] + phosphate [mitochondrion] => ATP [mitochondrion] + 2 H+ [mitochondrion] + H2O [mitochondrion]. ATP synthase (EC 3.6.3.14), encoded by (A0A3F2Y8B1_DEKBR and ATP3 [A0A3F2Y787_DEKBR] and A0A3F2XYE2_DEKBR and A0A3F2Y4R0_DEKBR and A0A3F2XZV4_DEKBR and ATP17 [A0A3F2Y3S7_DEKBR] and A0A3F2Y2J8_DEKBR and A0A3F2XWC9_DEKBR and A0A3F2Y588_DEKBR and A0A3F2Y9N1_DEKBR and A0A3F2XYY2_DEKBR) or (A0A3F2Y8B1_DEKBR and ATP3 [A0A3F2Y787_DEKBR] and A0A3F2XYE2_DEKBR and A0A3F2Y4R0_DEKBR and ATP17 [A0A3F2Y3S7_DEKBR] and A0A3F2Y2J8_DEKBR and A0A3F2XWC9_DEKBR and A0A3F2Y588_DEKBR and A0A3F2Y9N1_DEKBR and A0A3F2XYY2_DEKBR and A0A3F2Y4P4_DEKBR) or (A0A3F2Y8B1_DEKBR and ATP3 [A0A3F2Y787_DEKBR] and Dekkera_bruxellensis@Seq_415 and A0A3F2XYE2_DEKBR and A0A3F2Y4R0_DEKBR and A0A3F2XZV4_DEKBR and ATP17 [A0A3F2Y3S7_DEKBR] and A0A3F2Y9U9_DEKBR and A0A3F2Y2J8_DEKBR and A0A3F2XWC9_DEKBR and A0A3F2Y588_DEKBR and A0A3F2Y7C5_DEKBR and A0A3F2Y9N1_DEKBR and A0A3F2Y312_DEKBR and A0A3F2XYY2_DEKBR).
- ATP [cytoplasm] + H2O [cytoplasm] => ADP [cytoplasm] + H+ [extracellular] + phosphate [cytoplasm]. ATPase, cytosolic (EC 3.6.1.5, 3.6.3.6), encoded by A0A3F2YA73_DEKBR.
- farnesyl diphosphate + ferroheme b + H2O => diphosphate + heme o in the mitochondrion. Heme O synthase (EC 2.5.1.-), encoded by A0A3F2Y192_DEKBR.
- diphosphate + H2O => H+ + 2 phosphate in the cytoplasm. inorganic diphosphatase (EC 3.6.1.1), encoded by IPP1 [A0A3F2Y3A5_DEKBR].
- diphosphate + H2O => H+ + 2 phosphate in the mitochondrion. inorganic diphosphatase (EC 3.6.1.1), encoded by A0A3F2Y2U9_DEKBR.
- succinate + ubiquinone-6 <=> fumarate + ubiquinol-6 in the mitochondrion. succinate dehydrogenase (ubiquinone-6) (EC 1.3.5.1), encoded by A0A3F2Y9L1_DEKBR and A0A3F2XZ79_DEKBR and A0A3F2Y880_DEKBR and A0A3F2XZ24_DEKBR.
- carboxyacetyl-ACP + H+ + butanoyl-ACP => CO2 + ACP1 + 3-oxo-hexanoyl-ACP in the mitochondrion. B-ketoacyl-ACP synthase (3-oxo-hexanoyl-ACP) (EC 2.3.1.41), encoded by (A0A3F2XXQ2_DEKBR and A0A3F2XZI0_DEKBR) or (A0A3F2XXQ2_DEKBR and A0A3F2XY53_DEKBR).
- acetyl-CoA + ACP1 <=> acetyl-ACP + CoA in the mitochondrion. acetyl-CoA ACP transacylase, encoded by A0A3F2XZI0_DEKBR or A0A3F2XY53_DEKBR.
- acetyl-ACP + carboxyacetyl-ACP + H+ => CO2 + ACP1 + acetoacetyl-ACP in the mitochondrion. B-ketoacyl-ACP synthase (acetoacetyl-ACP) (EC 2.3.1.41), encoded by (A0A3F2XXQ2_DEKBR and A0A3F2XZI0_DEKBR) or (A0A3F2XXQ2_DEKBR and A0A3F2XY53_DEKBR).
- carboxyacetyl-ACP + H+ + hexanoyl-ACP => CO2 + ACP1 + 3-oxo-octanoyl-ACP in the mitochondrion. B-ketoacyl-ACP synthase (3-oxo-octanoyl-ACP) (EC 2.3.1.41), encoded by (A0A3F2XXQ2_DEKBR and A0A3F2XZI0_DEKBR) or (A0A3F2XXQ2_DEKBR and A0A3F2XY53_DEKBR).
- ATP [cytoplasm] + H+ [cytoplasm] + H2O [cytoplasm] => ADP [cytoplasm] + 2 H+ [Golgi] + phosphate [cytoplasm]. V-ATPase, Golgi (EC 3.1.-.-, 3.6.3.14), encoded by (A0A3F2Y3A8_DEKBR and A0A3F2Y4N0_DEKBR and A0A3F2Y211_DEKBR and A0A3F2Y810_DEKBR and A0A3F2XZJ9_DEKBR and A0A3F2Y5V4_DEKBR and A0A3F2Y6D2_DEKBR and A0A3F2XY05_DEKBR and A0A3F2Y7C0_DEKBR and A0A3F2Y7F7_DEKBR and A0A3F2Y7P5_DEKBR and A0A3F2Y8G2_DEKBR) or (A0A3F2Y3A8_DEKBR and A0A3F2Y4N0_DEKBR and A0A3F2Y211_DEKBR and A0A3F2Y810_DEKBR and A0A3F2XZJ9_DEKBR and A0A3F2Y5V4_DEKBR and A0A3F2Y6D2_DEKBR and A0A3F2XY05_DEKBR and A0A3F2Y5K2_DEKBR and A0A3F2Y7F7_DEKBR and A0A3F2Y7P5_DEKBR and A0A3F2Y8G2_DEKBR).
- ATP [cytoplasm] + H+ [cytoplasm] + H2O [cytoplasm] => ADP [cytoplasm] + 2 H+ [vacuole] + phosphate [cytoplasm]. V-ATPase, vacuole (EC 3.1.-.-, 3.6.3.14), encoded by (A0A3F2Y3A8_DEKBR and A0A3F2Y4N0_DEKBR and A0A3F2Y211_DEKBR and A0A3F2Y810_DEKBR and A0A3F2XZJ9_DEKBR and A0A3F2Y5V4_DEKBR and A0A3F2Y6D2_DEKBR and A0A3F2XY05_DEKBR and A0A3F2Y7C0_DEKBR and A0A3F2Y7F7_DEKBR and A0A3F2Y7P5_DEKBR and A0A3F2Y8G2_DEKBR) or (A0A3F2Y3A8_DEKBR and A0A3F2Y4N0_DEKBR and A0A3F2Y211_DEKBR and A0A3F2Y810_DEKBR and A0A3F2XZJ9_DEKBR and A0A3F2Y5V4_DEKBR and A0A3F2Y6D2_DEKBR and A0A3F2XY05_DEKBR and A0A3F2Y5K2_DEKBR and A0A3F2Y7F7_DEKBR and A0A3F2Y7P5_DEKBR and A0A3F2Y8G2_DEKBR).
- ferrocytochrome c [mitochondrion] + 1.266 H+ [mitochondrion] + 0.25 oxygen [mitochondrion] => ferricytochrome c [mitochondrion] + 0.633 H+ [cytoplasm] + 0.5 H2O [mitochondrion]. ferrocytochrome-c:oxygen oxidoreductase (EC 1.9.3.1), encoded by (cox2 [C7FEZ3_DEKBR] and cox3 [C7FEX6_DEKBR] and Dekkera_bruxellensis@Seq_1220 and CYC1 [A0A3F2Y1U0_DEKBR] and COX4 [A0A3F2Y656_DEKBR] and A0A3F2XY13_DEKBR and COX12 [A0A3F2Y341_DEKBR] and A0A3F2Y853_DEKBR and A0A3F2Y550_DEKBR and A0A3F2YA03_DEKBR) or (cox2 [C7FEZ3_DEKBR] and cox3 [C7FEX6_DEKBR] and Dekkera_bruxellensis@Seq_1220 and CYC1 [A0A3F2Y1U0_DEKBR] and COX4 [A0A3F2Y656_DEKBR] and A0A3F2XY13_DEKBR and COX12 [A0A3F2Y341_DEKBR] and A0A3F2Y853_DEKBR and A0A3F2Y550_DEKBR and A0A3F2YA03_DEKBR) or (cox2 [C7FEZ3_DEKBR] and cox3 [C7FEX6_DEKBR] and Dekkera_bruxellensis@Seq_5046 and Dekkera_bruxellensis@Seq_1220 and A0A3F2Y1Y8_DEKBR and A0A3F2Y2I3_DEKBR and A0A3F2XZG9_DEKBR and A0A3F2Y2B3_DEKBR and A0A3F2XYB7_DEKBR) or (cox2 [C7FEZ3_DEKBR] and cox3 [C7FEX6_DEKBR] and Dekkera_bruxellensis@Seq_5046 and Dekkera_bruxellensis@Seq_1220 and A0A3F2Y1Y8_DEKBR and A0A3F2Y2I3_DEKBR and A0A3F2XZG9_DEKBR and A0A3F2Y2B3_DEKBR and A0A3F2XYB7_DEKBR).
- 2 ferricytochrome c [mitochondrion] + 1.266 H+ [mitochondrion] + ubiquinol-6 [mitochondrion] => 2 ferrocytochrome c [mitochondrion] + 2.532 H+ [cytoplasm] + ubiquinone-6 [mitochondrion]. ubiquinol:ferricytochrome c reductase (EC 1.10.2.2), encoded by (A0A3F2Y3P2_DEKBR and A0A3F2Y462_DEKBR and A0A3F2Y2L6_DEKBR and CYC1 [A0A3F2Y1U0_DEKBR] and A0A3F2Y2P8_DEKBR and A0A3F2Y9G3_DEKBR and A0A3F2Y3I9_DEKBR and A0A3F2Y285_DEKBR and A0A3F2Y2N0_DEKBR) or (A0A3F2Y3P2_DEKBR and A0A3F2Y462_DEKBR and A0A3F2Y2L6_DEKBR and CYC1 [A0A3F2Y1U0_DEKBR] and A0A3F2Y2P8_DEKBR and A0A3F2Y9G3_DEKBR and A0A3F2Y3I9_DEKBR and A0A3F2Y285_DEKBR and A0A3F2Y2N0_DEKBR).

Genes: A0A3F2XZI0_DEKBR, A0A3F2XY53_DEKBR, A0A3F2Y8B1_DEKBR, ATP3, A0A3F2XYE2_DEKBR, A0A3F2Y4R0_DEKBR, A0A3F2XZV4_DEKBR, ATP17, A0A3F2Y2J8_DEKBR, A0A3F2XWC9_DEKBR, A0A3F2Y588_DEKBR, A0A3F2Y9N1_DEKBR, A0A3F2XYY2_DEKBR, A0A3F2Y4P4_DEKBR, Dekkera_bruxellensis@Seq_415, A0A3F2Y9U9_DEKBR, A0A3F2Y7C5_DEKBR, A0A3F2Y312_DEKBR, A0A3F2YA73_DEKBR, cox2, cox3, Dekkera_bruxellensis@Seq_1220, CYC1, COX4, A0A3F2XY13_DEKBR, COX12, A0A3F2Y853_DEKBR, A0A3F2Y550_DEKBR, A0A3F2YA03_DEKBR, Dekkera_bruxellensis@Seq_5046, A0A3F2Y1Y8_DEKBR, A0A3F2Y2I3_DEKBR, A0A3F2XZG9_DEKBR, A0A3F2Y2B3_DEKBR, A0A3F2XYB7_DEKBR, A0A3F2Y3P2_DEKBR, A0A3F2Y462_DEKBR, A0A3F2Y2L6_DEKBR, A0A3F2Y2P8_DEKBR, A0A3F2Y9G3_DEKBR, A0A3F2Y3I9_DEKBR, A0A3F2Y285_DEKBR, A0A3F2Y2N0_DEKBR, A0A3F2Y192_DEKBR, IPP1, A0A3F2Y2U9_DEKBR, A0A3F2Y9L1_DEKBR, A0A3F2XZ79_DEKBR, A0A3F2Y880_DEKBR, A0A3F2XZ24_DEKBR, A0A3F2XXQ2_DEKBR, A0A3F2Y3A8_DEKBR, A0A3F2Y4N0_DEKBR, A0A3F2Y211_DEKBR, A0A3F2Y810_DEKBR, A0A3F2XZJ9_DEKBR, A0A3F2Y5V4_DEKBR, A0A3F2Y6D2_DEKBR, A0A3F2XY05_DEKBR, A0A3F2Y7C0_DEKBR, A0A3F2Y7F7_DEKBR, A0A3F2Y7P5_DEKBR, A0A3F2Y8G2_DEKBR, A0A3F2Y5K2_DEKBR